AMP biosynthesis via de novo pathway in Ichthyophthirius multifiliis

Class: Purine metabolism. Proteins placed by automatic annotation (unreviewed entries).

Sub-pathway: AMP from IMP
Step 1 of 2: adenylosuccinate synthase (EC 6.3.4.4). Genes: IMG5_152900 (G0QYX6)
  IMP + L-aspartate + GTP = N(6)-(1,2-dicarboxyethyl)-AMP + GDP + phosphate + 2 H(+) [RHEA:15753]
Step 2 of 2: adenylosuccinate lyase (EC 4.3.2.2). Genes: IMG5_192770 (G0R4H1)
  N(6)-(1,2-dicarboxyethyl)-AMP = fumarate + AMP [RHEA:16853]
  (2S)-2-[5-amino-1-(5-phospho-beta-D-ribosyl)imidazole-4-carboxamido]succinate = 5-amino-1-(5-phospho-beta-D-ribosyl)imidazole-4-carboxamide + fumarate [RHEA:23920]
